UDP-alpha-D-glucuronate biosynthesis in Viridothelium virens

Class: Nucleotide-sugar biosynthesis. Proteins placed by automatic annotation (unreviewed entries).

Sub-pathway: UDP-alpha-D-glucuronate from UDP-alpha-D-glucose
Step 1 of 1: UDP-glucose 6-dehydrogenase (EC 1.1.1.22). Genes: EV356DRAFT_455458 (A0A6A6GWF7), EV356DRAFT_524776 (A0A6A6HLA0)
  UDP-alpha-D-glucose + 2 NAD(+) + H2O = UDP-alpha-D-glucuronate + 2 NADH + 3 H(+) [RHEA:23596]
